Lipid metabolism > fatty acid biosynthesis > citrate shuttle > mitochondrial dicarboxylate transporter
Oryza alta, MapMan bin assignment (PLAZA 5.0)

Identifier: 5.1.1.1
Parent bin: Lipid metabolism > fatty acid biosynthesis > citrate shuttle

Genes assigned to this bin (4):
- GWHGAZTO011668
- GWHGAZTO033243
- GWHGAZTO063733
- GWHGAZTO082302
